L-histidine biosynthesis in Sphingomonas zeae

Class: Amino-acid biosynthesis. Proteins placed by automatic annotation (unreviewed entries).

Sub-pathway: L-histidine from 5-phospho-alpha-D-ribose 1-diphosphate
Step 1 of 9: ATP phosphoribosyltransferase (EC 2.4.2.17). Genes: hisG (HP438_17590, A0A7Y6EGT0)
  1-(5-phospho-beta-D-ribosyl)-ATP + diphosphate = 5-phospho-alpha-D-ribose 1-diphosphate + ATP [RHEA:18473]
Step 2 of 9: phosphoribosyl-ATP diphosphatase (EC 3.6.1.31). Genes: hisE (HP438_18715, A0A7Y6B9M1)
  1-(5-phospho-beta-D-ribosyl)-ATP + H2O = 1-(5-phospho-beta-D-ribosyl)-5'-AMP + diphosphate + H(+) [RHEA:22828]
Step 3 of 9: phosphoribosyl-AMP cyclohydrolase (EC 3.5.4.19); phosphoribosyl-ATP diphosphatase (EC 3.6.1.31). Genes: hisI (HP438_04755, A0A7Y6EFZ6)
  1-(5-phospho-beta-D-ribosyl)-5'-AMP + H2O = 1-(5-phospho-beta-D-ribosyl)-5-[(5-phospho-beta-D-ribosylamino)methylideneamino]imidazole-4-carboxamide [RHEA:20049]
  1-(5-phospho-beta-D-ribosyl)-ATP + H2O = 1-(5-phospho-beta-D-ribosyl)-5'-AMP + diphosphate + H(+) [RHEA:22828]
Step 4 of 9: 1-(5-phosphoribosyl)-5-[(5-phosphoribosylamino)methylideneamino]imidazole-4-carboxamide isomerase (EC 5.3.1.16). Genes: hisA (HP438_18730, A0A7Y6EH02)
  1-(5-phospho-beta-D-ribosyl)-5-[(5-phospho-beta-D-ribosylamino)methylideneamino]imidazole-4-carboxamide = 5-[(5-phospho-1-deoxy-D-ribulos-1-ylimino)methylamino]-1-(5-phospho-beta-D-ribosyl)imidazole-4-carboxamide [RHEA:15469]
Step 5 of 9: imidazole glycerol-phosphate synthase (EC 4.3.2.10). Genes: hisF (HP438_18725, A0A7Y6B880)
  5-[(5-phospho-1-deoxy-D-ribulos-1-ylimino)methylamino]-1-(5-phospho-beta-D-ribosyl)imidazole-4-carboxamide + L-glutamine = D-erythro-1-(imidazol-4-yl)glycerol 3-phosphate + 5-amino-1-(5-phospho-beta-D-ribosyl)imidazole-4-carboxamide + L-glutamate + H(+) [RHEA:24793]
Step 5 of 9: imidazole glycerol-phosphate synthase (EC 4.3.2.10); glutaminase (EC 3.5.1.2). Genes: hisH (HP438_18735, A0A7Y6EIW6)
  5-[(5-phospho-1-deoxy-D-ribulos-1-ylimino)methylamino]-1-(5-phospho-beta-D-ribosyl)imidazole-4-carboxamide + L-glutamine = D-erythro-1-(imidazol-4-yl)glycerol 3-phosphate + 5-amino-1-(5-phospho-beta-D-ribosyl)imidazole-4-carboxamide + L-glutamate + H(+) [RHEA:24793]
  L-glutamine + H2O = L-glutamate + NH4(+) [RHEA:15889]
Step 6 of 9: imidazoleglycerol-phosphate dehydratase (EC 4.2.1.19). Genes: hisB (HP438_18740, A0A7Y6EJ53)
  D-erythro-1-(imidazol-4-yl)glycerol 3-phosphate = 3-(imidazol-4-yl)-2-oxopropyl phosphate + H2O [RHEA:11040]
Step 7 of 9: histidinol-phosphate transaminase (EC 2.6.1.9). Genes: hisC (HP438_09730, A0A7Y6EFE1)
  L-histidinol phosphate + 2-oxoglutarate = 3-(imidazol-4-yl)-2-oxopropyl phosphate + L-glutamate [RHEA:23744]
Step 9 of 9: histidinol dehydrogenase (EC 1.1.1.23). Genes: hisD (HP438_17585, A0A7Y6B7S6)
  L-histidinol + 2 NAD(+) + H2O = L-histidine + 2 NADH + 3 H(+) [RHEA:20641]
